Phospholipid metabolism in Brumicola pallidula DSM 14239 = ACAM 615

Class: Lipid metabolism. Proteins placed by automatic annotation (unreviewed entries).

Member: acyl phosphate:glycerol-3-phosphate acyltransferase (EC 2.3.1.275). Genes: plsY (GPAL_3198, K6YBD1)
  an acyl phosphate + sn-glycerol 3-phosphate = a 1-acyl-sn-glycero-3-phosphate + phosphate [RHEA:34075]
Member: phosphate acyltransferase (EC 2.3.1.274). Genes: plsX (GPAL_2126, K6ZF61)
  a fatty acyl-[ACP] + phosphate = an acyl phosphate + holo-[ACP] [RHEA:42292]
